Regulon: gene18104-v1.0-hybrid targets
Species: Fragaria vesca
Database: PlantRegMap
Method: promoter motif matches that lie in conserved elements or pass the FunTFBS conservation filter

Targets with a functional binding site (FunTFBS) (16):
gene09976-v1.0-hybrid, gene12375-v1.0-hybrid, gene13272-v1.0-hybrid, gene19497-v1.0-hybrid, gene19767-v1.0-hybrid, gene20940-v1.0-hybrid, gene21905-v1.0-hybrid, gene23541-v1.0-hybrid, gene24531-v1.0-hybrid, gene26269-v1.0-hybrid, gene26915-v1.0-hybrid, gene27593-v1.0-hybrid, gene27980-v1.0-hybrid, gene29730-v1.0-hybrid, gene30881-v1.0-hybrid, gene31798-v1.0-hybrid

Targets with a motif in a conserved element (28):
gene00924-v1.0-hybrid gene13782-v1.0-hybrid gene25233-v1.0-hybrid gene09103-v1.0-hybrid gene06732-v1.0-hybrid gene07783-v1.0-hybrid gene07968-v1.0-hybrid gene22801-v1.0-hybrid gene02283-v1.0-hybrid gene10532-v1.0-hybrid gene10661-v1.0-hybrid gene00681-v1.0-hybrid gene24975-v1.0-hybrid gene02252-v1.0-hybrid gene13185-v1.0-hybrid gene25438-v1.0-hybrid gene30146-v1.0-hybrid gene08653-v1.0-hybrid gene01555-v1.0-hybrid gene21002-v1.0-hybrid gene28253-v1.0-hybrid gene21008-v1.0-hybrid gene26214-v1.0-hybrid gene12739-v1.0-hybrid gene21048-v1.0-hybrid
gene18995-v1.0-hybrid gene10100-v1.0-hybrid gene01468-v1.0-hybrid
